Photosynthesis > photophosphorylation > photosystem II > LHC-II complex > component LHCb6
Calamus simplicifolius, MapMan bin assignment (PLAZA 5.0)

Identifier: 1.1.1.1.4
Parent bin: Photosynthesis > photophosphorylation > photosystem II > LHC-II complex

Genes assigned to this bin (2):
- CALSI_Maker00000707
- CALSI_Maker00028756
